Organism: Thielaviopsis punctulata. Proteins placed by automatic annotation (unreviewed entries).

Sub-pathway: L-homoserine from L-aspartate
Step 2 of 3: aspartate-semialdehyde dehydrogenase (EC 1.2.1.11). Genes: TD95_004543 (A0A0F4ZK27)
  L-aspartate 4-semialdehyde + phosphate + NADP(+) = 4-phospho-L-aspartate + NADPH + H(+) [RHEA:24284]
Step 3 of 3: homoserine dehydrogenase (EC 1.1.1.3). Genes: TD95_003932 (A0A0F4ZC30)
  L-homoserine + NADP(+) = L-aspartate 4-semialdehyde + NADPH + H(+) [RHEA:15761]

Not placed at a step:
Other members. Genes: TD95_001645 (A0A0F4Z837)

Pathway: L-methionine biosynthesis via de novo pathway (amino-acid biosynthesis) in Thielaviopsis punctulata.
